Glutathione metabolism in Pedobacter miscanthi

Class: Sulfur metabolism. Proteins placed by automatic annotation (unreviewed entries).

Member: glutathione gamma-glutamate hydrolase (EC 3.4.19.13); gamma-glutamyltransferase (EC 2.3.2.2). Genes: ggt (DRW42_05170, A0A366L974)
  glutathione + H2O = L-cysteinylglycine + L-glutamate [RHEA:28807]
  an N-terminal (5-L-glutamyl)-[peptide] + an alpha-amino acid = 5-L-glutamyl amino acid + an N-terminal L-alpha-aminoacyl-[peptide] [RHEA:23904]
  an S-substituted glutathione + H2O = an S-substituted L-cysteinylglycine + L-glutamate [RHEA:59468]
